Organism: Vibrio marinisediminis. Proteins placed by automatic annotation (unreviewed entries).

Sub-pathway: CoA from (R)-pantothenate
Step 1 of 5: pantothenate kinase (EC 2.7.1.33). Genes: coaA (H2O73_18475, A0A7W2IVE0)
  (R)-pantothenate + ATP = (R)-4'-phosphopantothenate + ADP + H(+) [RHEA:16373]
Step 3 of 5: phosphopantothenoylcysteine decarboxylase (EC 4.1.1.36); phosphopantothenate--cysteine ligase (CTP) (EC 6.3.2.5). Genes: coaBC (H2O73_10780, A0A7W2FRE0)
  N-[(R)-4-phosphopantothenoyl]-L-cysteine + H(+) = (R)-4'-phosphopantetheine + CO2 [RHEA:16793]
  (R)-4'-phosphopantothenate + L-cysteine + CTP = N-[(R)-4-phosphopantothenoyl]-L-cysteine + CMP + diphosphate + H(+) [RHEA:19397]
Step 4 of 5: pantetheine-phosphate adenylyltransferase (EC 2.7.7.3). Genes: coaD (H2O73_10745, A0A7W2FRB4)
  (R)-4'-phosphopantetheine + ATP + H(+) = 3'-dephospho-CoA + diphosphate [RHEA:19801]
Step 5 of 5: dephospho-CoA kinase (EC 2.7.1.24). Genes: coaE (H2O73_18000, A0A7W2FU33)
  3'-dephospho-CoA + ATP = ADP + CoA + H(+) [RHEA:18245]

Pathway: coenzyme A biosynthesis (cofactor biosynthesis) in Vibrio marinisediminis.
